ecModel_batch_improved (Yeast-Species-GEMs, ec_Lachancea_thermotolerans_GEM): Glycerophospholipid metabolism (part 1 of 8)
Organism: Lachancea thermotolerans
906 reactions and 34 genes.

1. ethanolamine kinase, EC 2.7.1.32, 2.7.1.82
   ATP + ethanolamine → ADP + H+ + O-phosphoethanolamine  (cytoplasm)
   Genes: C5DMW5_LACTC

2. phosphoethanolamine cytidyltransferase, EC 2.7.7.14
   CTP + H+ + O-phosphoethanolamine → CDP-ethanolamine + diphosphate  (cytoplasm)
   Genes: C5DI07_LACTC

3. glycerophosphodiester phosphodiesterase (glycerophosphocholine), EC 3.1.4.46
   H2O + sn-glycero-3-phosphocholine → choline + glycerol 3-phosphate + H+  (cytoplasm)
   Genes: C5DIN4_LACTC

4. choline kinase, EC 2.7.1.32
   ATP + choline → ADP + choline phosphate + H+  (cytoplasm)
   Genes: C5DMW5_LACTC

5. glycerol-3-phosphate acyltransferase (16:0), ER membrane, EC 2.3.1.15, 2.3.1.42
   palmitoyl-CoA + glycerol 3-phosphate → coenzyme A + 1-acyl-sn-glycerol 3-phosphate (16:0)  (endoplasmic reticulum membrane)
   Genes: C5DJK4_LACTC or C5DHV5_LACTC

6. 1-acyl-sn-glycerol-3-phosphate acyltransferase (1-16:0, 2-16:1), ER membrane, EC 2.3.1.23, 2.3.1.51
   palmitoleoyl-CoA(4-) + 1-acyl-sn-glycerol 3-phosphate (16:0) → coenzyme A + phosphatidate (1-16:0, 2-16:1)  (endoplasmic reticulum membrane)
   Genes: C5DNA5_LACTC

7. PA phosphatase (1-16:0, 2-16:1), ER membrane, EC 3.1.3.4
   H2O + phosphatidate (1-16:0, 2-16:1) → phosphate + diglyceride (1-16:0, 2-16:1)  (endoplasmic reticulum membrane)
   Genes: C5DL43_LACTC

8. DAG kinase (1-16:0, 2-16:1), ER membrane, EC 2.7.1.174
   diglyceride (1-16:0, 2-16:1) + CTP → H+ + phosphatidate (1-16:0, 2-16:1) + CDP  (endoplasmic reticulum membrane)
   Genes: C5E3P8_LACTC

9. CDP-diacylglycerol synthase (1-16:0, 2-16:1), ER membrane (No1)
   H+ [endoplasmic reticulum membrane] + phosphatidate (1-16:0, 2-16:1) [endoplasmic reticulum membrane] + CTP [endoplasmic reticulum membrane] + 3.1141e-05 prot_C5DEG2 [cytoplasm] → diphosphate [endoplasmic reticulum membrane] + CDP-diacylglycerol (1-16:0, 2-16:1) [endoplasmic reticulum membrane]
   Genes: C5DEG2_LACTC

10. PS synthase (1-16:0, 2-16:1), ER membrane (No1)
   CDP-diacylglycerol (1-16:0, 2-16:1) [endoplasmic reticulum membrane] + L-serine [endoplasmic reticulum membrane] + 0.00017921 prot_C5DLM8 [cytoplasm] → H+ [endoplasmic reticulum membrane] + CMP [endoplasmic reticulum membrane] + phosphatidyl-L-serine (1-16:0, 2-16:1) [endoplasmic reticulum membrane]
   Genes: C5DLM8_LACTC

11. PI synthase (1-16:0, 2-16:1), ER membrane (No1)
   CDP-diacylglycerol (1-16:0, 2-16:1) [endoplasmic reticulum membrane] + myo-inositol [endoplasmic reticulum membrane] + 0.00061275 prot_C5DHM7 [cytoplasm] → H+ [endoplasmic reticulum membrane] + CMP [endoplasmic reticulum membrane] + 1-phosphatidyl-1D-myo-inositol (1-16:0, 2-16:1) [endoplasmic reticulum membrane]
   Genes: C5DHM7_LACTC

12. CDP-diacylglycerol synthase (1-16:0, 2-16:1), ER membrane (reversible) (No1)
   diphosphate [endoplasmic reticulum membrane] + CDP-diacylglycerol (1-16:0, 2-16:1) [endoplasmic reticulum membrane] + 3.1141e-05 prot_C5DEG2 [cytoplasm] → H+ [endoplasmic reticulum membrane] + phosphatidate (1-16:0, 2-16:1) [endoplasmic reticulum membrane] + CTP [endoplasmic reticulum membrane]
   Genes: C5DEG2_LACTC

13. DAG kinase (1-16:1, 2-16:1), ER membrane, EC 2.7.1.174
   diglyceride (1-16:1, 2-16:1) + CTP → H+ + phosphatidate (1-16:1, 2-16:1) + CDP  (endoplasmic reticulum membrane)
   Genes: C5E3P8_LACTC

14. PA phosphatase (1-16:1, 2-16:1), ER membrane, EC 3.1.3.4
   H2O + phosphatidate (1-16:1, 2-16:1) → phosphate + diglyceride (1-16:1, 2-16:1)  (endoplasmic reticulum membrane)
   Genes: C5DL43_LACTC

15. ethanolaminephosphotransferase (1-16:1, 2-16:1), ER membrane, EC 2.7.8.1, 2.7.8.2
   diglyceride (1-16:1, 2-16:1) + CDP-ethanolamine → H+ + CMP + phosphatidylethanolamine (1-16:1, 2-16:1)  (endoplasmic reticulum membrane)
   Genes: C5DCS7_LACTC

16. PE methyltransferase (1-16:1, 2-16:1), ER membrane (arm)
   S-adenosyl-L-methionine + phosphatidylethanolamine (1-16:1, 2-16:1) → pmet_r_2489  (endoplasmic reticulum membrane)
   Genes: CHO2_LACTC or C5DC91_LACTC

17. PE methyltransferase (1-16:1, 2-16:1), ER membrane (No1)
   9.7012e-06 prot_C5DGB6 [cytoplasm] + pmet_r_2489 [endoplasmic reticulum membrane] → H+ [endoplasmic reticulum membrane] + S-adenosyl-L-homocysteine [endoplasmic reticulum membrane] + phosphatidyl-N-methylethanolamine (1-16:1, 2-16:1) [endoplasmic reticulum membrane]
   Genes: CHO2_LACTC

18. phosphatidyl-N-methylethanolamine methyltransferase (1-16:1, 2-16:1), ER membrane (No1)
   S-adenosyl-L-methionine [endoplasmic reticulum membrane] + phosphatidyl-N-methylethanolamine (1-16:1, 2-16:1) [endoplasmic reticulum membrane] + 3.9683e-05 prot_C5DC91 [cytoplasm] → H+ [endoplasmic reticulum membrane] + S-adenosyl-L-homocysteine [endoplasmic reticulum membrane] + phosphatidyl-N,N-dimethylethanolamine (1-16:1, 2-16:1) [endoplasmic reticulum membrane]
   Genes: C5DC91_LACTC

19. phosphatidyl-N,N-dimethylethanolamine methyltransferase (1-16:1, 2-16:1), ER membrane (No1)
   S-adenosyl-L-methionine [endoplasmic reticulum membrane] + phosphatidyl-N,N-dimethylethanolamine (1-16:1, 2-16:1) [endoplasmic reticulum membrane] + 3.9683e-05 prot_C5DC91 [cytoplasm] → H+ [endoplasmic reticulum membrane] + S-adenosyl-L-homocysteine [endoplasmic reticulum membrane] + phosphatidylcholine (1-16:1, 2-16:1) [endoplasmic reticulum membrane]
   Genes: C5DC91_LACTC

20. PC phospholipase B (1-16:1, 2-16:1), ER membrane (No1)
   H2O [endoplasmic reticulum membrane] + phosphatidylcholine (1-16:1, 2-16:1) [endoplasmic reticulum membrane] + 1.4065e-07 prot_C5DFL3 [cytoplasm] → H+ [endoplasmic reticulum membrane] + palmitoleate [endoplasmic reticulum membrane] + 1-acylglycerophosphocholine (16:1) [endoplasmic reticulum membrane]
   Genes: C5DFL3_LACTC

21. LPC phospholipase B (16:1), ER membrane (No1)
   H2O [endoplasmic reticulum membrane] + 1-acylglycerophosphocholine (16:1) [endoplasmic reticulum membrane] + 1.4065e-07 prot_C5DFL3 [cytoplasm] → H+ [endoplasmic reticulum membrane] + palmitoleate [endoplasmic reticulum membrane] + sn-glycero-3-phosphocholine [endoplasmic reticulum membrane]
   Genes: C5DFL3_LACTC

22. PE methyltransferase (1-16:1, 2-16:1), ER membrane (No2)
   3.9683e-05 prot_C5DC91 [cytoplasm] + pmet_r_2489 [endoplasmic reticulum membrane] → H+ [endoplasmic reticulum membrane] + S-adenosyl-L-homocysteine [endoplasmic reticulum membrane] + phosphatidyl-N-methylethanolamine (1-16:1, 2-16:1) [endoplasmic reticulum membrane]
   Genes: C5DC91_LACTC

23. cholinephosphotransferase (1-16:1, 2-16:1), ER membrane, EC 2.7.8.1, 2.7.8.2
   diglyceride (1-16:1, 2-16:1) + CDP-choline → H+ + CMP + phosphatidylcholine (1-16:1, 2-16:1)  (endoplasmic reticulum membrane)
   Genes: C5DCS7_LACTC

24. CDP-diacylglycerol synthase (1-16:1, 2-16:1), ER membrane (No1)
   H+ [endoplasmic reticulum membrane] + phosphatidate (1-16:1, 2-16:1) [endoplasmic reticulum membrane] + CTP [endoplasmic reticulum membrane] + 3.1141e-05 prot_C5DEG2 [cytoplasm] → diphosphate [endoplasmic reticulum membrane] + CDP-diacylglycerol (1-16:1, 2-16:1) [endoplasmic reticulum membrane]
   Genes: C5DEG2_LACTC

25. PS synthase (1-16:1, 2-16:1), ER membrane (No1)
   CDP-diacylglycerol (1-16:1, 2-16:1) [endoplasmic reticulum membrane] + L-serine [endoplasmic reticulum membrane] + 0.00017921 prot_C5DLM8 [cytoplasm] → H+ [endoplasmic reticulum membrane] + CMP [endoplasmic reticulum membrane] + phosphatidyl-L-serine (1-16:1, 2-16:1) [endoplasmic reticulum membrane]
   Genes: C5DLM8_LACTC

26. PI synthase (1-16:1, 2-16:1), ER membrane (No1)
   CDP-diacylglycerol (1-16:1, 2-16:1) [endoplasmic reticulum membrane] + myo-inositol [endoplasmic reticulum membrane] + 0.00061275 prot_C5DHM7 [cytoplasm] → H+ [endoplasmic reticulum membrane] + CMP [endoplasmic reticulum membrane] + 1-phosphatidyl-1D-myo-inositol (1-16:1, 2-16:1) [endoplasmic reticulum membrane]
   Genes: C5DHM7_LACTC

27. CDP-diacylglycerol synthase (1-16:1, 2-16:1), ER membrane (reversible) (No1)
   diphosphate [endoplasmic reticulum membrane] + CDP-diacylglycerol (1-16:1, 2-16:1) [endoplasmic reticulum membrane] + 3.1141e-05 prot_C5DEG2 [cytoplasm] → H+ [endoplasmic reticulum membrane] + phosphatidate (1-16:1, 2-16:1) [endoplasmic reticulum membrane] + CTP [endoplasmic reticulum membrane]
   Genes: C5DEG2_LACTC

28. DAG kinase (1-18:0, 2-16:1), ER membrane, EC 2.7.1.174
   diglyceride (1-18:0, 2-16:1) + CTP → H+ + phosphatidate (1-18:0, 2-16:1) + CDP  (endoplasmic reticulum membrane)
   Genes: C5E3P8_LACTC

29. PA phosphatase (1-18:0, 2-16:1), ER membrane, EC 3.1.3.4
   H2O + phosphatidate (1-18:0, 2-16:1) → phosphate + diglyceride (1-18:0, 2-16:1)  (endoplasmic reticulum membrane)
   Genes: C5DL43_LACTC

30. ethanolaminephosphotransferase (1-18:0, 2-16:1), ER membrane, EC 2.7.8.1, 2.7.8.2
   diglyceride (1-18:0, 2-16:1) + CDP-ethanolamine → H+ + CMP + phosphatidylethanolamine (1-18:0, 2-16:1)  (endoplasmic reticulum membrane)
   Genes: C5DCS7_LACTC

31. PE methyltransferase (1-18:0, 2-16:1), ER membrane (arm)
   S-adenosyl-L-methionine + phosphatidylethanolamine (1-18:0, 2-16:1) → pmet_r_2490  (endoplasmic reticulum membrane)
   Genes: CHO2_LACTC or C5DC91_LACTC

32. PE methyltransferase (1-18:0, 2-16:1), ER membrane (No1)
   9.7012e-06 prot_C5DGB6 [cytoplasm] + pmet_r_2490 [endoplasmic reticulum membrane] → H+ [endoplasmic reticulum membrane] + S-adenosyl-L-homocysteine [endoplasmic reticulum membrane] + phosphatidyl-N-methylethanolamine (1-18:0, 2-16:1) [endoplasmic reticulum membrane]
   Genes: CHO2_LACTC

33. phosphatidyl-N-methylethanolamine methyltransferase (1-18:0, 2-16:1), ER membrane (No1)
   S-adenosyl-L-methionine [endoplasmic reticulum membrane] + phosphatidyl-N-methylethanolamine (1-18:0, 2-16:1) [endoplasmic reticulum membrane] + 3.9683e-05 prot_C5DC91 [cytoplasm] → H+ [endoplasmic reticulum membrane] + S-adenosyl-L-homocysteine [endoplasmic reticulum membrane] + phosphatidyl-N,N-dimethylethanolamine (1-18:0, 2-16:1) [endoplasmic reticulum membrane]
   Genes: C5DC91_LACTC

34. phosphatidyl-N,N-dimethylethanolamine methyltransferase (1-18:0, 2-16:1), ER membrane (No1)
   S-adenosyl-L-methionine [endoplasmic reticulum membrane] + phosphatidyl-N,N-dimethylethanolamine (1-18:0, 2-16:1) [endoplasmic reticulum membrane] + 3.9683e-05 prot_C5DC91 [cytoplasm] → H+ [endoplasmic reticulum membrane] + S-adenosyl-L-homocysteine [endoplasmic reticulum membrane] + phosphatidylcholine (1-18:0, 2-16:1) [endoplasmic reticulum membrane]
   Genes: C5DC91_LACTC

35. PC phospholipase B (1-18:0, 2-16:1), ER membrane (No1)
   H2O [endoplasmic reticulum membrane] + phosphatidylcholine (1-18:0, 2-16:1) [endoplasmic reticulum membrane] + 1.4065e-07 prot_C5DFL3 [cytoplasm] → H+ [endoplasmic reticulum membrane] + palmitoleate [endoplasmic reticulum membrane] + 1-acylglycerophosphocholine (18:0) [endoplasmic reticulum membrane]
   Genes: C5DFL3_LACTC

36. LPC phospholipase B (18:0), ER membrane (No1)
   H2O [endoplasmic reticulum membrane] + 1-acylglycerophosphocholine (18:0) [endoplasmic reticulum membrane] + 1.4065e-07 prot_C5DFL3 [cytoplasm] → H+ [endoplasmic reticulum membrane] + stearate [endoplasmic reticulum membrane] + sn-glycero-3-phosphocholine [endoplasmic reticulum membrane]
   Genes: C5DFL3_LACTC

37. PE methyltransferase (1-18:0, 2-16:1), ER membrane (No2)
   3.9683e-05 prot_C5DC91 [cytoplasm] + pmet_r_2490 [endoplasmic reticulum membrane] → H+ [endoplasmic reticulum membrane] + S-adenosyl-L-homocysteine [endoplasmic reticulum membrane] + phosphatidyl-N-methylethanolamine (1-18:0, 2-16:1) [endoplasmic reticulum membrane]
   Genes: C5DC91_LACTC

38. cholinephosphotransferase (1-18:0, 2-16:1), ER membrane, EC 2.7.8.1, 2.7.8.2
   diglyceride (1-18:0, 2-16:1) + CDP-choline → H+ + CMP + phosphatidylcholine (1-18:0, 2-16:1)  (endoplasmic reticulum membrane)
   Genes: C5DCS7_LACTC

39. CDP-diacylglycerol synthase (1-18:0, 2-16:1), ER membrane (No1)
   H+ [endoplasmic reticulum membrane] + phosphatidate (1-18:0, 2-16:1) [endoplasmic reticulum membrane] + CTP [endoplasmic reticulum membrane] + 3.1141e-05 prot_C5DEG2 [cytoplasm] → diphosphate [endoplasmic reticulum membrane] + CDP-diacylglycerol (1-18:0, 2-16:1) [endoplasmic reticulum membrane]
   Genes: C5DEG2_LACTC

40. PS synthase (1-18:0, 2-16:1), ER membrane (No1)
   CDP-diacylglycerol (1-18:0, 2-16:1) [endoplasmic reticulum membrane] + L-serine [endoplasmic reticulum membrane] + 0.00017921 prot_C5DLM8 [cytoplasm] → H+ [endoplasmic reticulum membrane] + CMP [endoplasmic reticulum membrane] + phosphatidyl-L-serine (1-18:0, 2-16:1) [endoplasmic reticulum membrane]
   Genes: C5DLM8_LACTC

41. PI synthase (1-18:0, 2-16:1), ER membrane (No1)
   CDP-diacylglycerol (1-18:0, 2-16:1) [endoplasmic reticulum membrane] + myo-inositol [endoplasmic reticulum membrane] + 0.00061275 prot_C5DHM7 [cytoplasm] → H+ [endoplasmic reticulum membrane] + CMP [endoplasmic reticulum membrane] + 1-phosphatidyl-1D-myo-inositol (1-18:0, 2-16:1) [endoplasmic reticulum membrane]
   Genes: C5DHM7_LACTC

42. CDP-diacylglycerol synthase (1-18:0, 2-16:1), ER membrane (reversible) (No1)
   diphosphate [endoplasmic reticulum membrane] + CDP-diacylglycerol (1-18:0, 2-16:1) [endoplasmic reticulum membrane] + 3.1141e-05 prot_C5DEG2 [cytoplasm] → H+ [endoplasmic reticulum membrane] + phosphatidate (1-18:0, 2-16:1) [endoplasmic reticulum membrane] + CTP [endoplasmic reticulum membrane]
   Genes: C5DEG2_LACTC

43. DAG kinase (1-18:1, 2-16:1), ER membrane, EC 2.7.1.174
   diglyceride (1-18:1, 2-16:1) + CTP → H+ + phosphatidate (1-18:1, 2-16:1) + CDP  (endoplasmic reticulum membrane)
   Genes: C5E3P8_LACTC

44. PA phosphatase (1-18:1, 2-16:1), ER membrane, EC 3.1.3.4
   H2O + phosphatidate (1-18:1, 2-16:1) → phosphate + diglyceride (1-18:1, 2-16:1)  (endoplasmic reticulum membrane)
   Genes: C5DL43_LACTC

45. ethanolaminephosphotransferase (1-18:1, 2-16:1), ER membrane, EC 2.7.8.1, 2.7.8.2
   diglyceride (1-18:1, 2-16:1) + CDP-ethanolamine → H+ + CMP + phosphatidylethanolamine (1-18:1, 2-16:1)  (endoplasmic reticulum membrane)
   Genes: C5DCS7_LACTC

46. PE methyltransferase (1-18:1, 2-16:1), ER membrane (arm)
   S-adenosyl-L-methionine + phosphatidylethanolamine (1-18:1, 2-16:1) → pmet_r_2491  (endoplasmic reticulum membrane)
   Genes: CHO2_LACTC or C5DC91_LACTC

47. PE methyltransferase (1-18:1, 2-16:1), ER membrane (No1)
   9.7012e-06 prot_C5DGB6 [cytoplasm] + pmet_r_2491 [endoplasmic reticulum membrane] → H+ [endoplasmic reticulum membrane] + S-adenosyl-L-homocysteine [endoplasmic reticulum membrane] + phosphatidyl-N-methylethanolamine (1-18:1, 2-16:1) [endoplasmic reticulum membrane]
   Genes: CHO2_LACTC

48. phosphatidyl-N-methylethanolamine methyltransferase (1-18:1, 2-16:1), ER membrane (No1)
   S-adenosyl-L-methionine [endoplasmic reticulum membrane] + phosphatidyl-N-methylethanolamine (1-18:1, 2-16:1) [endoplasmic reticulum membrane] + 3.9683e-05 prot_C5DC91 [cytoplasm] → H+ [endoplasmic reticulum membrane] + S-adenosyl-L-homocysteine [endoplasmic reticulum membrane] + phosphatidyl-N,N-dimethylethanolamine (1-18:1, 2-16:1) [endoplasmic reticulum membrane]
   Genes: C5DC91_LACTC

49. phosphatidyl-N,N-dimethylethanolamine methyltransferase (1-18:1, 2-16:1), ER membrane (No1)
   S-adenosyl-L-methionine [endoplasmic reticulum membrane] + phosphatidyl-N,N-dimethylethanolamine (1-18:1, 2-16:1) [endoplasmic reticulum membrane] + 3.9683e-05 prot_C5DC91 [cytoplasm] → H+ [endoplasmic reticulum membrane] + S-adenosyl-L-homocysteine [endoplasmic reticulum membrane] + phosphatidylcholine (1-18:1, 2-16:1) [endoplasmic reticulum membrane]
   Genes: C5DC91_LACTC

50. PC phospholipase B (1-18:1, 2-16:1), ER membrane (No1)
   H2O [endoplasmic reticulum membrane] + phosphatidylcholine (1-18:1, 2-16:1) [endoplasmic reticulum membrane] + 1.4065e-07 prot_C5DFL3 [cytoplasm] → H+ [endoplasmic reticulum membrane] + palmitoleate [endoplasmic reticulum membrane] + 1-acylglycerophosphocholine (18:1) [endoplasmic reticulum membrane]
   Genes: C5DFL3_LACTC

51. LPC phospholipase B (18:1), ER membrane (No1)
   H2O [endoplasmic reticulum membrane] + 1-acylglycerophosphocholine (18:1) [endoplasmic reticulum membrane] + 1.4065e-07 prot_C5DFL3 [cytoplasm] → H+ [endoplasmic reticulum membrane] + oleate [endoplasmic reticulum membrane] + sn-glycero-3-phosphocholine [endoplasmic reticulum membrane]
   Genes: C5DFL3_LACTC

52. PE methyltransferase (1-18:1, 2-16:1), ER membrane (No2)
   3.9683e-05 prot_C5DC91 [cytoplasm] + pmet_r_2491 [endoplasmic reticulum membrane] → H+ [endoplasmic reticulum membrane] + S-adenosyl-L-homocysteine [endoplasmic reticulum membrane] + phosphatidyl-N-methylethanolamine (1-18:1, 2-16:1) [endoplasmic reticulum membrane]
   Genes: C5DC91_LACTC

53. cholinephosphotransferase (1-18:1, 2-16:1), ER membrane, EC 2.7.8.1, 2.7.8.2
   diglyceride (1-18:1, 2-16:1) + CDP-choline → H+ + CMP + phosphatidylcholine (1-18:1, 2-16:1)  (endoplasmic reticulum membrane)
   Genes: C5DCS7_LACTC

54. CDP-diacylglycerol synthase (1-18:1, 2-16:1), ER membrane (No1)
   H+ [endoplasmic reticulum membrane] + phosphatidate (1-18:1, 2-16:1) [endoplasmic reticulum membrane] + CTP [endoplasmic reticulum membrane] + 3.1141e-05 prot_C5DEG2 [cytoplasm] → diphosphate [endoplasmic reticulum membrane] + CDP-diacylglycerol (1-18:1, 2-16:1) [endoplasmic reticulum membrane]
   Genes: C5DEG2_LACTC

55. PS synthase (1-18:1, 2-16:1), ER membrane (No1)
   CDP-diacylglycerol (1-18:1, 2-16:1) [endoplasmic reticulum membrane] + L-serine [endoplasmic reticulum membrane] + 0.00017921 prot_C5DLM8 [cytoplasm] → H+ [endoplasmic reticulum membrane] + CMP [endoplasmic reticulum membrane] + phosphatidyl-L-serine (1-18:1, 2-16:1) [endoplasmic reticulum membrane]
   Genes: C5DLM8_LACTC

56. PI synthase (1-18:1, 2-16:1), ER membrane (No1)
   CDP-diacylglycerol (1-18:1, 2-16:1) [endoplasmic reticulum membrane] + myo-inositol [endoplasmic reticulum membrane] + 0.00061275 prot_C5DHM7 [cytoplasm] → H+ [endoplasmic reticulum membrane] + CMP [endoplasmic reticulum membrane] + 1-phosphatidyl-1D-myo-inositol (1-18:1, 2-16:1) [endoplasmic reticulum membrane]
   Genes: C5DHM7_LACTC

57. CDP-diacylglycerol synthase (1-18:1, 2-16:1), ER membrane (reversible) (No1)
   diphosphate [endoplasmic reticulum membrane] + CDP-diacylglycerol (1-18:1, 2-16:1) [endoplasmic reticulum membrane] + 3.1141e-05 prot_C5DEG2 [cytoplasm] → H+ [endoplasmic reticulum membrane] + phosphatidate (1-18:1, 2-16:1) [endoplasmic reticulum membrane] + CTP [endoplasmic reticulum membrane]
   Genes: C5DEG2_LACTC

58. DAG kinase (1-16:0, 2-18:1), ER membrane, EC 2.7.1.174
   diglyceride (1-16:0, 2-18:1) + CTP → H+ + phosphatidate (1-16:0, 2-18:1) + CDP  (endoplasmic reticulum membrane)
   Genes: C5E3P8_LACTC

59. PA phosphatase (1-16:0, 2-18:1), ER membrane, EC 3.1.3.4
   H2O + phosphatidate (1-16:0, 2-18:1) → phosphate + diglyceride (1-16:0, 2-18:1)  (endoplasmic reticulum membrane)
   Genes: C5DL43_LACTC

60. ethanolaminephosphotransferase (1-16:0, 2-18:1), ER membrane, EC 2.7.8.1, 2.7.8.2
   diglyceride (1-16:0, 2-18:1) + CDP-ethanolamine → H+ + CMP + phosphatidylethanolamine (1-16:0, 2-18:1)  (endoplasmic reticulum membrane)
   Genes: C5DCS7_LACTC

61. PE methyltransferase (1-16:0, 2-18:1), ER membrane (arm)
   S-adenosyl-L-methionine + phosphatidylethanolamine (1-16:0, 2-18:1) → pmet_r_2492  (endoplasmic reticulum membrane)
   Genes: CHO2_LACTC or C5DC91_LACTC

62. PE methyltransferase (1-16:0, 2-18:1), ER membrane (No1)
   9.7012e-06 prot_C5DGB6 [cytoplasm] + pmet_r_2492 [endoplasmic reticulum membrane] → H+ [endoplasmic reticulum membrane] + S-adenosyl-L-homocysteine [endoplasmic reticulum membrane] + phosphatidyl-N-methylethanolamine (1-16:0, 2-18:1) [endoplasmic reticulum membrane]
   Genes: CHO2_LACTC

63. phosphatidyl-N-methylethanolamine methyltransferase (1-16:0, 2-18:1), ER membrane (No1)
   S-adenosyl-L-methionine [endoplasmic reticulum membrane] + phosphatidyl-N-methylethanolamine (1-16:0, 2-18:1) [endoplasmic reticulum membrane] + 3.9683e-05 prot_C5DC91 [cytoplasm] → H+ [endoplasmic reticulum membrane] + S-adenosyl-L-homocysteine [endoplasmic reticulum membrane] + phosphatidyl-N,N-dimethylethanolamine (1-16:0, 2-18:1) [endoplasmic reticulum membrane]
   Genes: C5DC91_LACTC

64. phosphatidyl-N,N-dimethylethanolamine methyltransferase (1-16:0, 2-18:1), ER membrane (No1)
   S-adenosyl-L-methionine [endoplasmic reticulum membrane] + phosphatidyl-N,N-dimethylethanolamine (1-16:0, 2-18:1) [endoplasmic reticulum membrane] + 3.9683e-05 prot_C5DC91 [cytoplasm] → H+ [endoplasmic reticulum membrane] + S-adenosyl-L-homocysteine [endoplasmic reticulum membrane] + phosphatidylcholine (1-16:0, 2-18:1) [endoplasmic reticulum membrane]
   Genes: C5DC91_LACTC

65. PC phospholipase B (1-16:0, 2-18:1), ER membrane (No1)
   H2O [endoplasmic reticulum membrane] + phosphatidylcholine (1-16:0, 2-18:1) [endoplasmic reticulum membrane] + 1.4065e-07 prot_C5DFL3 [cytoplasm] → H+ [endoplasmic reticulum membrane] + oleate [endoplasmic reticulum membrane] + 1-acylglycerophosphocholine (16:0) [endoplasmic reticulum membrane]
   Genes: C5DFL3_LACTC

66. LPC phospholipase B (16:0), ER membrane (No1)
   H2O [endoplasmic reticulum membrane] + 1-acylglycerophosphocholine (16:0) [endoplasmic reticulum membrane] + 1.4065e-07 prot_C5DFL3 [cytoplasm] → H+ [endoplasmic reticulum membrane] + palmitate [endoplasmic reticulum membrane] + sn-glycero-3-phosphocholine [endoplasmic reticulum membrane]
   Genes: C5DFL3_LACTC

67. PE methyltransferase (1-16:0, 2-18:1), ER membrane (No2)
   3.9683e-05 prot_C5DC91 [cytoplasm] + pmet_r_2492 [endoplasmic reticulum membrane] → H+ [endoplasmic reticulum membrane] + S-adenosyl-L-homocysteine [endoplasmic reticulum membrane] + phosphatidyl-N-methylethanolamine (1-16:0, 2-18:1) [endoplasmic reticulum membrane]
   Genes: C5DC91_LACTC

68. cholinephosphotransferase (1-16:0, 2-18:1), ER membrane, EC 2.7.8.1, 2.7.8.2
   diglyceride (1-16:0, 2-18:1) + CDP-choline → H+ + CMP + phosphatidylcholine (1-16:0, 2-18:1)  (endoplasmic reticulum membrane)
   Genes: C5DCS7_LACTC

69. CDP-diacylglycerol synthase (1-16:0, 2-18:1), ER membrane (No1)
   H+ [endoplasmic reticulum membrane] + phosphatidate (1-16:0, 2-18:1) [endoplasmic reticulum membrane] + CTP [endoplasmic reticulum membrane] + 3.1141e-05 prot_C5DEG2 [cytoplasm] → diphosphate [endoplasmic reticulum membrane] + CDP-diacylglycerol (1-16:0, 2-18:1) [endoplasmic reticulum membrane]
   Genes: C5DEG2_LACTC

70. PS synthase (1-16:0, 2-18:1), ER membrane (No1)
   CDP-diacylglycerol (1-16:0, 2-18:1) [endoplasmic reticulum membrane] + L-serine [endoplasmic reticulum membrane] + 0.00017921 prot_C5DLM8 [cytoplasm] → H+ [endoplasmic reticulum membrane] + CMP [endoplasmic reticulum membrane] + phosphatidyl-L-serine (1-16:0, 2-18:1) [endoplasmic reticulum membrane]
   Genes: C5DLM8_LACTC

71. PI synthase (1-16:0, 2-18:1), ER membrane (No1)
   CDP-diacylglycerol (1-16:0, 2-18:1) [endoplasmic reticulum membrane] + myo-inositol [endoplasmic reticulum membrane] + 0.00061275 prot_C5DHM7 [cytoplasm] → H+ [endoplasmic reticulum membrane] + CMP [endoplasmic reticulum membrane] + 1-phosphatidyl-1D-myo-inositol (1-16:0, 2-18:1) [endoplasmic reticulum membrane]
   Genes: C5DHM7_LACTC

72. CDP-diacylglycerol synthase (1-16:0, 2-18:1), ER membrane (reversible) (No1)
   diphosphate [endoplasmic reticulum membrane] + CDP-diacylglycerol (1-16:0, 2-18:1) [endoplasmic reticulum membrane] + 3.1141e-05 prot_C5DEG2 [cytoplasm] → H+ [endoplasmic reticulum membrane] + phosphatidate (1-16:0, 2-18:1) [endoplasmic reticulum membrane] + CTP [endoplasmic reticulum membrane]
   Genes: C5DEG2_LACTC

73. DAG kinase (1-16:1, 2-18:1), ER membrane, EC 2.7.1.174
   diglyceride (1-16:1, 2-18:1) + CTP → H+ + phosphatidate (1-16:1, 2-18:1) + CDP  (endoplasmic reticulum membrane)
   Genes: C5E3P8_LACTC

74. PA phosphatase (1-16:1, 2-18:1), ER membrane, EC 3.1.3.4
   H2O + phosphatidate (1-16:1, 2-18:1) → phosphate + diglyceride (1-16:1, 2-18:1)  (endoplasmic reticulum membrane)
   Genes: C5DL43_LACTC

75. ethanolaminephosphotransferase (1-16:1, 2-18:1), ER membrane, EC 2.7.8.1, 2.7.8.2
   diglyceride (1-16:1, 2-18:1) + CDP-ethanolamine → H+ + CMP + phosphatidylethanolamine (1-16:1, 2-18:1)  (endoplasmic reticulum membrane)
   Genes: C5DCS7_LACTC

76. PE methyltransferase (1-16:1, 2-18:1), ER membrane (arm)
   S-adenosyl-L-methionine + phosphatidylethanolamine (1-16:1, 2-18:1) → pmet_r_2493  (endoplasmic reticulum membrane)
   Genes: CHO2_LACTC or C5DC91_LACTC

77. PE methyltransferase (1-16:1, 2-18:1), ER membrane (No1)
   9.7012e-06 prot_C5DGB6 [cytoplasm] + pmet_r_2493 [endoplasmic reticulum membrane] → H+ [endoplasmic reticulum membrane] + S-adenosyl-L-homocysteine [endoplasmic reticulum membrane] + phosphatidyl-N-methylethanolamine (1-16:1, 2-18:1) [endoplasmic reticulum membrane]
   Genes: CHO2_LACTC

78. phosphatidyl-N-methylethanolamine methyltransferase (1-16:1, 2-18:1), ER membrane (No1)
   S-adenosyl-L-methionine [endoplasmic reticulum membrane] + phosphatidyl-N-methylethanolamine (1-16:1, 2-18:1) [endoplasmic reticulum membrane] + 3.9683e-05 prot_C5DC91 [cytoplasm] → H+ [endoplasmic reticulum membrane] + S-adenosyl-L-homocysteine [endoplasmic reticulum membrane] + phosphatidyl-N,N-dimethylethanolamine (1-16:1, 2-18:1) [endoplasmic reticulum membrane]
   Genes: C5DC91_LACTC

79. phosphatidyl-N,N-dimethylethanolamine methyltransferase (1-16:1, 2-18:1), ER membrane (No1)
   S-adenosyl-L-methionine [endoplasmic reticulum membrane] + phosphatidyl-N,N-dimethylethanolamine (1-16:1, 2-18:1) [endoplasmic reticulum membrane] + 3.9683e-05 prot_C5DC91 [cytoplasm] → H+ [endoplasmic reticulum membrane] + S-adenosyl-L-homocysteine [endoplasmic reticulum membrane] + phosphatidylcholine (1-16:1, 2-18:1) [endoplasmic reticulum membrane]
   Genes: C5DC91_LACTC

80. PC phospholipase B (1-16:1, 2-18:1), ER membrane (No1)
   H2O [endoplasmic reticulum membrane] + phosphatidylcholine (1-16:1, 2-18:1) [endoplasmic reticulum membrane] + 1.4065e-07 prot_C5DFL3 [cytoplasm] → H+ [endoplasmic reticulum membrane] + oleate [endoplasmic reticulum membrane] + 1-acylglycerophosphocholine (16:1) [endoplasmic reticulum membrane]
   Genes: C5DFL3_LACTC

81. PE methyltransferase (1-16:1, 2-18:1), ER membrane (No2)
   3.9683e-05 prot_C5DC91 [cytoplasm] + pmet_r_2493 [endoplasmic reticulum membrane] → H+ [endoplasmic reticulum membrane] + S-adenosyl-L-homocysteine [endoplasmic reticulum membrane] + phosphatidyl-N-methylethanolamine (1-16:1, 2-18:1) [endoplasmic reticulum membrane]
   Genes: C5DC91_LACTC

82. cholinephosphotransferase (1-16:1, 2-18:1), ER membrane, EC 2.7.8.1, 2.7.8.2
   diglyceride (1-16:1, 2-18:1) + CDP-choline → H+ + CMP + phosphatidylcholine (1-16:1, 2-18:1)  (endoplasmic reticulum membrane)
   Genes: C5DCS7_LACTC

83. CDP-diacylglycerol synthase (1-16:1, 2-18:1), ER membrane (No1)
   H+ [endoplasmic reticulum membrane] + phosphatidate (1-16:1, 2-18:1) [endoplasmic reticulum membrane] + CTP [endoplasmic reticulum membrane] + 3.1141e-05 prot_C5DEG2 [cytoplasm] → diphosphate [endoplasmic reticulum membrane] + CDP-diacylglycerol (1-16:1, 2-18:1) [endoplasmic reticulum membrane]
   Genes: C5DEG2_LACTC

84. PS synthase (1-16:1, 2-18:1), ER membrane (No1)
   CDP-diacylglycerol (1-16:1, 2-18:1) [endoplasmic reticulum membrane] + L-serine [endoplasmic reticulum membrane] + 0.00017921 prot_C5DLM8 [cytoplasm] → H+ [endoplasmic reticulum membrane] + CMP [endoplasmic reticulum membrane] + phosphatidyl-L-serine (1-16:1, 2-18:1) [endoplasmic reticulum membrane]
   Genes: C5DLM8_LACTC

85. PI synthase (1-16:1, 2-18:1), ER membrane (No1)
   CDP-diacylglycerol (1-16:1, 2-18:1) [endoplasmic reticulum membrane] + myo-inositol [endoplasmic reticulum membrane] + 0.00061275 prot_C5DHM7 [cytoplasm] → H+ [endoplasmic reticulum membrane] + CMP [endoplasmic reticulum membrane] + 1-phosphatidyl-1D-myo-inositol (1-16:1, 2-18:1) [endoplasmic reticulum membrane]
   Genes: C5DHM7_LACTC

86. CDP-diacylglycerol synthase (1-16:1, 2-18:1), ER membrane (reversible) (No1)
   diphosphate [endoplasmic reticulum membrane] + CDP-diacylglycerol (1-16:1, 2-18:1) [endoplasmic reticulum membrane] + 3.1141e-05 prot_C5DEG2 [cytoplasm] → H+ [endoplasmic reticulum membrane] + phosphatidate (1-16:1, 2-18:1) [endoplasmic reticulum membrane] + CTP [endoplasmic reticulum membrane]
   Genes: C5DEG2_LACTC

87. DAG kinase (1-18:0, 2-18:1), ER membrane, EC 2.7.1.174
   diglyceride (1-18:0, 2-18:1) + CTP → H+ + phosphatidate (1-18:0, 2-18:1) + CDP  (endoplasmic reticulum membrane)
   Genes: C5E3P8_LACTC

88. PA phosphatase (1-18:0, 2-18:1), ER membrane, EC 3.1.3.4
   H2O + phosphatidate (1-18:0, 2-18:1) → phosphate + diglyceride (1-18:0, 2-18:1)  (endoplasmic reticulum membrane)
   Genes: C5DL43_LACTC

89. ethanolaminephosphotransferase (1-18:0, 2-18:1), ER membrane, EC 2.7.8.1, 2.7.8.2
   diglyceride (1-18:0, 2-18:1) + CDP-ethanolamine → H+ + CMP + phosphatidylethanolamine (1-18:0, 2-18:1)  (endoplasmic reticulum membrane)
   Genes: C5DCS7_LACTC

90. PE methyltransferase (1-18:0, 2-18:1), ER membrane (arm)
   S-adenosyl-L-methionine + phosphatidylethanolamine (1-18:0, 2-18:1) → pmet_r_2494  (endoplasmic reticulum membrane)
   Genes: CHO2_LACTC or C5DC91_LACTC

91. PE methyltransferase (1-18:0, 2-18:1), ER membrane (No1)
   9.7012e-06 prot_C5DGB6 [cytoplasm] + pmet_r_2494 [endoplasmic reticulum membrane] → H+ [endoplasmic reticulum membrane] + S-adenosyl-L-homocysteine [endoplasmic reticulum membrane] + phosphatidyl-N-methylethanolamine (1-18:0, 2-18:1) [endoplasmic reticulum membrane]
   Genes: CHO2_LACTC

92. phosphatidyl-N-methylethanolamine methyltransferase (1-18:0, 2-18:1), ER membrane (No1)
   S-adenosyl-L-methionine [endoplasmic reticulum membrane] + phosphatidyl-N-methylethanolamine (1-18:0, 2-18:1) [endoplasmic reticulum membrane] + 3.9683e-05 prot_C5DC91 [cytoplasm] → H+ [endoplasmic reticulum membrane] + S-adenosyl-L-homocysteine [endoplasmic reticulum membrane] + phosphatidyl-N,N-dimethylethanolamine (1-18:0, 2-18:1) [endoplasmic reticulum membrane]
   Genes: C5DC91_LACTC

93. phosphatidyl-N,N-dimethylethanolamine methyltransferase (1-18:0, 2-18:1), ER membrane (No1)
   S-adenosyl-L-methionine [endoplasmic reticulum membrane] + phosphatidyl-N,N-dimethylethanolamine (1-18:0, 2-18:1) [endoplasmic reticulum membrane] + 3.9683e-05 prot_C5DC91 [cytoplasm] → H+ [endoplasmic reticulum membrane] + S-adenosyl-L-homocysteine [endoplasmic reticulum membrane] + phosphatidylcholine (1-18:0, 2-18:1) [endoplasmic reticulum membrane]
   Genes: C5DC91_LACTC

94. PC phospholipase B (1-18:0, 2-18:1), ER membrane (No1)
   H2O [endoplasmic reticulum membrane] + phosphatidylcholine (1-18:0, 2-18:1) [endoplasmic reticulum membrane] + 1.4065e-07 prot_C5DFL3 [cytoplasm] → H+ [endoplasmic reticulum membrane] + oleate [endoplasmic reticulum membrane] + 1-acylglycerophosphocholine (18:0) [endoplasmic reticulum membrane]
   Genes: C5DFL3_LACTC

95. PE methyltransferase (1-18:0, 2-18:1), ER membrane (No2)
   3.9683e-05 prot_C5DC91 [cytoplasm] + pmet_r_2494 [endoplasmic reticulum membrane] → H+ [endoplasmic reticulum membrane] + S-adenosyl-L-homocysteine [endoplasmic reticulum membrane] + phosphatidyl-N-methylethanolamine (1-18:0, 2-18:1) [endoplasmic reticulum membrane]
   Genes: C5DC91_LACTC

96. cholinephosphotransferase (1-18:0, 2-18:1), ER membrane, EC 2.7.8.1, 2.7.8.2
   diglyceride (1-18:0, 2-18:1) + CDP-choline → H+ + CMP + phosphatidylcholine (1-18:0, 2-18:1)  (endoplasmic reticulum membrane)
   Genes: C5DCS7_LACTC

97. CDP-diacylglycerol synthase (1-18:0, 2-18:1), ER membrane (No1)
   H+ [endoplasmic reticulum membrane] + phosphatidate (1-18:0, 2-18:1) [endoplasmic reticulum membrane] + CTP [endoplasmic reticulum membrane] + 3.1141e-05 prot_C5DEG2 [cytoplasm] → diphosphate [endoplasmic reticulum membrane] + CDP-diacylglycerol (1-18:0, 2-18:1) [endoplasmic reticulum membrane]
   Genes: C5DEG2_LACTC

98. PS synthase (1-18:0, 2-18:1), ER membrane (No1)
   CDP-diacylglycerol (1-18:0, 2-18:1) [endoplasmic reticulum membrane] + L-serine [endoplasmic reticulum membrane] + 0.00017921 prot_C5DLM8 [cytoplasm] → H+ [endoplasmic reticulum membrane] + CMP [endoplasmic reticulum membrane] + phosphatidyl-L-serine (1-18:0, 2-18:1) [endoplasmic reticulum membrane]
   Genes: C5DLM8_LACTC

99. PI synthase (1-18:0, 2-18:1), ER membrane (No1)
   CDP-diacylglycerol (1-18:0, 2-18:1) [endoplasmic reticulum membrane] + myo-inositol [endoplasmic reticulum membrane] + 0.00061275 prot_C5DHM7 [cytoplasm] → H+ [endoplasmic reticulum membrane] + CMP [endoplasmic reticulum membrane] + 1-phosphatidyl-1D-myo-inositol (1-18:0, 2-18:1) [endoplasmic reticulum membrane]
   Genes: C5DHM7_LACTC

100. CDP-diacylglycerol synthase (1-18:0, 2-18:1), ER membrane (reversible) (No1)
   diphosphate [endoplasmic reticulum membrane] + CDP-diacylglycerol (1-18:0, 2-18:1) [endoplasmic reticulum membrane] + 3.1141e-05 prot_C5DEG2 [cytoplasm] → H+ [endoplasmic reticulum membrane] + phosphatidate (1-18:0, 2-18:1) [endoplasmic reticulum membrane] + CTP [endoplasmic reticulum membrane]
   Genes: C5DEG2_LACTC

101. DAG kinase (1-18:1, 2-18:1), ER membrane, EC 2.7.1.174
   diglyceride (1-18:1, 2-18:1) + CTP → H+ + phosphatidate (1-18:1, 2-18:1) + CDP  (endoplasmic reticulum membrane)
   Genes: C5E3P8_LACTC

102. PA phosphatase (1-18:1, 2-18:1), ER membrane, EC 3.1.3.4
   H2O + phosphatidate (1-18:1, 2-18:1) → phosphate + diglyceride (1-18:1, 2-18:1)  (endoplasmic reticulum membrane)
   Genes: C5DL43_LACTC

103. ethanolaminephosphotransferase (1-18:1, 2-18:1), ER membrane, EC 2.7.8.1, 2.7.8.2
   diglyceride (1-18:1, 2-18:1) + CDP-ethanolamine → H+ + CMP + phosphatidylethanolamine (1-18:1, 2-18:1)  (endoplasmic reticulum membrane)
   Genes: C5DCS7_LACTC

104. PE methyltransferase (1-18:1, 2-18:1), ER membrane (arm)
   S-adenosyl-L-methionine + phosphatidylethanolamine (1-18:1, 2-18:1) → pmet_r_2495  (endoplasmic reticulum membrane)
   Genes: CHO2_LACTC or C5DC91_LACTC

105. PE methyltransferase (1-18:1, 2-18:1), ER membrane (No1)
   9.7012e-06 prot_C5DGB6 [cytoplasm] + pmet_r_2495 [endoplasmic reticulum membrane] → H+ [endoplasmic reticulum membrane] + S-adenosyl-L-homocysteine [endoplasmic reticulum membrane] + phosphatidyl-N-methylethanolamine (1-18:1, 2-18:1) [endoplasmic reticulum membrane]
   Genes: CHO2_LACTC

106. phosphatidyl-N-methylethanolamine methyltransferase (1-18:1, 2-18:1), ER membrane (No1)
   S-adenosyl-L-methionine [endoplasmic reticulum membrane] + phosphatidyl-N-methylethanolamine (1-18:1, 2-18:1) [endoplasmic reticulum membrane] + 3.9683e-05 prot_C5DC91 [cytoplasm] → H+ [endoplasmic reticulum membrane] + S-adenosyl-L-homocysteine [endoplasmic reticulum membrane] + phosphatidyl-N,N-dimethylethanolamine (1-18:1, 2-18:1) [endoplasmic reticulum membrane]
   Genes: C5DC91_LACTC